# Rsa1.0_07756.1_g00002.1 targets

Organism: Raphanus sativus
Source: PlantRegMap
Method: promoter motif matches that lie in conserved elements or pass the FunTFBS conservation filter

Targets with a functional binding site (FunTFBS) (67):
Rsa1.0_01283.1_g00005.1, Rsa1.0_00562.1_g00014.1, Rsa1.0_02379.1_g00005.1, Rsa1.0_02050.1_g00002.1, Rsa1.0_00156.1_g00003.1, Rsa1.0_00364.1_g00002.1, Rsa1.0_06227.1_g00001.1, Rsa1.0_02621.1_g00010.1, Rsa1.0_00038.1_g00044.1, Rsa1.0_00363.1_g00022.1, Rsa1.0_04794.1_g00004.1, Rsa1.0_04005.1_g00003.1, Rsa1.0_00422.1_g00020.1, Rsa1.0_02251.1_g00006.1, Rsa1.0_04714.1_g00005.1, Rsa1.0_00947.1_g00001.1, Rsa1.0_00551.1_g00016.1, Rsa1.0_03953.1_g00002.1, Rsa1.0_04233.1_g00001.1, Rsa1.0_01376.1_g00005.1, Rsa1.0_00514.1_g00007.1, Rsa1.0_05837.1_g00001.1, Rsa1.0_00027.1_g00043.1, Rsa1.0_00725.1_g00003.1, Rsa1.0_02406.1_g00011.1,
Rsa1.0_00551.1_g00015.1, Rsa1.0_01123.1_g00007.1, Rsa1.0_02703.1_g00002.1, Rsa1.0_04588.1_g00005.1, Rsa1.0_00663.1_g00006.1, Rsa1.0_02984.1_g00003.1, Rsa1.0_00038.1_g00045.1, Rsa1.0_03806.1_g00002.1, Rsa1.0_01916.1_g00007.1, Rsa1.0_00146.1_g00007.1, Rsa1.0_02949.1_g00003.1, Rsa1.0_00194.1_g00011.1, Rsa1.0_03599.1_g00002.1, Rsa1.0_01257.1_g00004.1, Rsa1.0_03420.1_g00004.1, Rsa1.0_00364.1_g00003.1, Rsa1.0_00098.1_g00018.1, Rsa1.0_00094.1_g00012.1, Rsa1.0_00018.1_g00035.1, Rsa1.0_00273.1_g00036.1, Rsa1.0_06013.1_g00002.1, Rsa1.0_00277.1_g00014.1, Rsa1.0_00083.1_g00034.1, Rsa1.0_00486.1_g00004.1, Rsa1.0_01116.1_g00005.1,
Rsa1.0_00552.1_g00005.1, Rsa1.0_06547.1_g00001.1, Rsa1.0_00301.1_g00037.1, Rsa1.0_00336.1_g00010.1, Rsa1.0_01123.1_g00006.1, Rsa1.0_00251.1_g00019.1, Rsa1.0_00016.1_g00022.1, Rsa1.0_00071.1_g00029.1, Rsa1.0_00098.1_g00031.1, Rsa1.0_00067.1_g00020.1, Rsa1.0_01466.1_g00004.1, Rsa1.0_03831.1_g00001.1, Rsa1.0_00570.1_g00006.1, Rsa1.0_02050.1_g00001.1, Rsa1.0_00900.1_g00005.1, Rsa1.0_01124.1_g00008.1, Rsa1.0_01257.1_g00005.1

Targets with a motif in a conserved element (150):
Rsa1.0_00001.1_g00018.1 Rsa1.0_00001.1_g00051.1 Rsa1.0_00003.1_g00045.1 Rsa1.0_00003.1_g00046.1 Rsa1.0_00006.1_g00020.1 Rsa1.0_00008.1_g00007.1 Rsa1.0_00010.1_g00019.1 Rsa1.0_00016.1_g00076.1 Rsa1.0_00016.1_g00077.1 Rsa1.0_00025.1_g00038.1 Rsa1.0_00026.1_g00052.1 Rsa1.0_00036.1_g00035.1 Rsa1.0_00037.1_g00001.1 Rsa1.0_00037.1_g00016.1 Rsa1.0_00038.1_g00035.1 Rsa1.0_00042.1_g00006.1 Rsa1.0_00047.1_g00002.1 Rsa1.0_00047.1_g00016.1 Rsa1.0_00055.1_g00043.1 Rsa1.0_00063.1_g00026.1 Rsa1.0_00065.1_g00013.1 Rsa1.0_00065.1_g00062.1 Rsa1.0_00070.1_g00032.1 Rsa1.0_00071.1_g00052.1 Rsa1.0_00099.1_g00002.1
Rsa1.0_00099.1_g00003.1 Rsa1.0_00100.1_g00027.1 Rsa1.0_00110.1_g00006.1 Rsa1.0_00116.1_g00014.1 Rsa1.0_00116.1_g00020.1 Rsa1.0_00144.1_g00016.1 Rsa1.0_00161.1_g00037.1 Rsa1.0_00171.1_g00010.1 Rsa1.0_00179.1_g00062.1 Rsa1.0_00190.1_g00003.1 Rsa1.0_00190.1_g00004.1 Rsa1.0_00190.1_g00016.1 Rsa1.0_00193.1_g00006.1 Rsa1.0_00198.1_g00040.1 Rsa1.0_00215.1_g00003.1 Rsa1.0_00222.1_g00009.1 Rsa1.0_00238.1_g00018.1 Rsa1.0_00239.1_g00008.1 Rsa1.0_00258.1_g00001.1 Rsa1.0_00291.1_g00013.1 Rsa1.0_00333.1_g00013.1 Rsa1.0_00354.1_g00019.1 Rsa1.0_00377.1_g00013.1 Rsa1.0_00383.1_g00033.1 Rsa1.0_00392.1_g00007.1
Rsa1.0_00394.1_g00003.1 Rsa1.0_00394.1_g00026.1 Rsa1.0_00422.1_g00019.1 Rsa1.0_00449.1_g00007.1 Rsa1.0_00451.1_g00044.1 Rsa1.0_00467.1_g00009.1 Rsa1.0_00467.1_g00012.1 Rsa1.0_00480.1_g00022.1 Rsa1.0_00481.1_g00014.1 Rsa1.0_00522.1_g00016.1 Rsa1.0_00531.1_g00001.1 Rsa1.0_00533.1_g00013.1 Rsa1.0_00533.1_g00014.1 Rsa1.0_00554.1_g00003.1 Rsa1.0_00556.1_g00022.1 Rsa1.0_00577.1_g00013.1 Rsa1.0_00590.1_g00002.1 Rsa1.0_00618.1_g00007.1 Rsa1.0_00625.1_g00010.1 Rsa1.0_00662.1_g00021.1 Rsa1.0_00675.1_g00003.1 Rsa1.0_00688.1_g00008.1 Rsa1.0_00689.1_g00013.1 Rsa1.0_00698.1_g00002.1 Rsa1.0_00725.1_g00004.1
Rsa1.0_00744.1_g00004.1 Rsa1.0_00744.1_g00005.1 Rsa1.0_00810.1_g00003.1 Rsa1.0_00827.1_g00009.1 Rsa1.0_00925.1_g00008.1 Rsa1.0_00942.1_g00008.1 Rsa1.0_00965.1_g00007.1 Rsa1.0_00965.1_g00008.1 Rsa1.0_00965.1_g00009.1 Rsa1.0_00970.1_g00005.1 Rsa1.0_01023.1_g00008.1 Rsa1.0_01078.1_g00019.1 Rsa1.0_01081.1_g00034.1 Rsa1.0_01082.1_g00002.1 Rsa1.0_01097.1_g00008.1 Rsa1.0_01136.1_g00008.1 Rsa1.0_01169.1_g00007.1 Rsa1.0_01175.1_g00002.1 Rsa1.0_01176.1_g00004.1 Rsa1.0_01234.1_g00006.1 Rsa1.0_01236.1_g00001.1 Rsa1.0_01249.1_g00021.1 Rsa1.0_01281.1_g00009.1 Rsa1.0_01315.1_g00004.1 Rsa1.0_01339.1_g00003.1
Rsa1.0_01339.1_g00010.1 Rsa1.0_01360.1_g00005.1 Rsa1.0_01360.1_g00006.1 Rsa1.0_01361.1_g00004.1 Rsa1.0_01489.1_g00004.1 Rsa1.0_01521.1_g00010.1 Rsa1.0_01606.1_g00001.1 Rsa1.0_01634.1_g00001.1 Rsa1.0_01724.1_g00006.1 Rsa1.0_01757.1_g00005.1 Rsa1.0_01898.1_g00007.1 Rsa1.0_01908.1_g00001.1 Rsa1.0_01937.1_g00011.1 Rsa1.0_01947.1_g00004.1 Rsa1.0_01958.1_g00011.1 Rsa1.0_02198.1_g00006.1 Rsa1.0_02398.1_g00011.1 Rsa1.0_02415.1_g00001.1 Rsa1.0_02493.1_g00005.1 Rsa1.0_02605.1_g00007.1 Rsa1.0_02625.1_g00010.1 Rsa1.0_02817.1_g00004.1 Rsa1.0_02926.1_g00003.1 Rsa1.0_02996.1_g00004.1 Rsa1.0_03057.1_g00005.1
Rsa1.0_03258.1_g00003.1 Rsa1.0_03313.1_g00002.1 Rsa1.0_03362.1_g00002.1 Rsa1.0_03545.1_g00004.1 Rsa1.0_03545.1_g00005.1 Rsa1.0_03740.1_g00004.1 Rsa1.0_03786.1_g00003.1 Rsa1.0_03796.1_g00003.1 Rsa1.0_03885.1_g00005.1 Rsa1.0_03898.1_g00008.1 Rsa1.0_04223.1_g00004.1 Rsa1.0_04352.1_g00002.1 Rsa1.0_04783.1_g00001.1 Rsa1.0_04867.1_g00003.1 Rsa1.0_05051.1_g00003.1 Rsa1.0_05293.1_g00006.1 Rsa1.0_05339.1_g00003.1 Rsa1.0_05346.1_g00004.1 Rsa1.0_05474.1_g00003.1 Rsa1.0_06083.1_g00002.1 Rsa1.0_06083.1_g00003.1 Rsa1.0_06417.1_g00001.1 Rsa1.0_06596.1_g00002.1 Rsa1.0_06615.1_g00001.1 Rsa1.0_07010.1_g00002.1
